D-alanine biosynthesis in Nitrosococcus wardiae

Class: Amino-acid biosynthesis. Proteins placed by automatic annotation (unreviewed entries).

Sub-pathway: D-alanine from L-alanine
Step 1 of 1: alanine racemase (EC 5.1.1.1). Genes: alr (E3U44_06600, A0A4P7BYG6)
  L-alanine = D-alanine [RHEA:20249]
